A KEGG organism pathway
Organism: Megalodesulfovibrio gigas (Prokaryotes > Bacteria > Thermodesulfobacteriota > Megalodesulfovibrio)
Genes are placed on KEGG's reference pathway by orthology. The organism may not use every step.

Genes:
  DGI_1183: 16S ribosomal RNA [K01977]
  DGI_1186: 23S ribosomal RNA [K01980]
  DGI_1187: 5S ribosomal RNA [K01985]
  DGI_0665: putative 30S ribosomal protein S1 [K02945]
  rpsB (DGI_3414): putative 30S ribosomal protein S2 [K02967]
  DGI_2827: putative 30S ribosomal protein S3 [K02982]
  DGI_2808: putative 30S ribosomal protein S4 [K02986]
  DGI_2816: putative 30S ribosomal protein S5 [K02988]
  rpsF (DGI_2615): putative 30S ribosomal protein S6 [K02990]
  DGI_2837: putative 30S ribosomal protein S7 [K02992]
  DGI_2819: putative 30S ribosomal protein S8 [K02994]
  rpsI (DGI_3287): putative 30S ribosomal protein S9 [K02996]
  DGI_2834: hypothetical protein [K02946]
  DGI_2809: putative 30S ribosomal protein S11 [K02948]
  DGI_2838: putative 30S ribosomal protein S12 [K02950]
  DGI_2810: putative 30S ribosomal protein S13 [K02952]
  DGI_2820: putative 30S ribosomal protein S14 [K02954]
  DGI_1554: putative 30S ribosomal protein S15 [K02956]
  DGI_3123: putative 30S ribosomal protein S16 [K02959]
  DGI_2824: putative 30S ribosomal protein S17 [K02961]
  DGI_2616: putative ribosomal protein S18 [K02963]
  DGI_2829: putative ribosomal protein S19 [K02965]
  rpsT (DGI_2570): putative 30S ribosomal protein S20 [K02968]
  rpsU (DGI_2512): putative ribosomal protein S21 [K02970]
  DGI_1772: putative 50S ribosomal protein L1 [K02863]
  DGI_2830: putative ribosomal protein L2 [K02886]
  DGI_2833: putative 50S ribosomal protein L3 [K02906]
  DGI_2832: putative ribosomal protein L4/L1 family protein [K02926]
  DGI_2821: putative 50S ribosomal protein L5 [K02931]
  DGI_2818: putative 50S ribosomal protein L6 [K02933]
  DGI_2617: putative ribosomal protein L9 [K02939]
  DGI_1773: putative 50S ribosomal protein L10 [K02864]
  DGI_1771: putative 50S ribosomal protein L11 [K02867]
  DGI_1775: putative 50S ribosomal protein L7/L12 [K02935]
  rplM (DGI_3288): putative 50S ribosomal protein L13 [K02871]
  DGI_2823: putative ribosomal protein L14 [K02874]
  DGI_2814: putative 50S ribosomal protein L15 [K02876]
  DGI_2826: putative 50S ribosomal protein L16 [K02878]
  DGI_2806: putative ribosomal protein L17 [K02879]
  DGI_2817: putative 50S ribosomal protein L18 [K02881]
  DGI_3118: putative ribosomal protein L19 [K02884]
  DGI_1356: putative 50S ribosomal protein L20 [K02887]
  DGI_0368: putative 50S ribosomal protein L21 [K02888]
  DGI_2828: putative 50S ribosomal protein L22 [K02890]
  DGI_2831: putative 50S ribosomal protein L23 [K02892]
  DGI_2822: putative 50S ribosomal protein L24 [K02895]
  DGI_3388: putative 50S ribosomal protein L25/general stress protein Ctc [K02897]
  DGI_0367: putative 50S ribosomal protein L27 [K02899]
  DGI_1921: putative 50S ribosomal protein L28 [K02902]
  DGI_2825: putative ribosomal protein L29 [K02904]
  DGI_2815: putative 50S ribosomal protein L30 [K02907]
  DGI_1755: putative 50S ribosomal protein L31 [K02909]
  DGI_1919: putative 50S ribosomal protein L32 [K02911]
  DGI_1766: putative 50S ribosomal protein L33 [K02913]
  DGI_2990: putative ribosomal protein L34 [K02914]
  DGI_1357: putative ribosomal protein L35 [K02916]
  DGI_2811: putative 50S ribosomal protein L36 [K02919]

Name of this pathway: Ribosome - Megalodesulfovibrio gigas
KEGG pathway dgg03010
Class: Genetic Information Processing > Translation
